Organism: Zea mays
Source: MapMan bin assignment (PLAZA 5.0)

Class-B endo-1,4-beta-glucanase (3):
LOC100216867, LOC100285091, LOC103641675

Class-C endo-1,4-beta-glucanase (3):
LOC103634987, LOC103642193, LOC100381926

MapMan bin: Cell wall organisation > cellulose > cellulose modification
Identifier: 21.1.3
Parent bin: Cell wall organisation > cellulose
Child terms with annotated genes: Cell wall organisation > cellulose > cellulose modification > class-B endo-1,4-beta-glucanase (3); Cell wall organisation > cellulose > cellulose modification > class-C endo-1,4-beta-glucanase (3)
